AGORA2 Erysipelatoclostridium ramosum ERR1203924: Alanine and aspartate metabolism
Organism: Erysipelatoclostridium ramosum ERR1203924
9 reactions and 17 genes.

1. Alanine dehydrogenase (EC 1.4.1.1) (ALAD_R)
   L-alanine + H2O + NAD+ <=> H+ + NADH + Ammonium + Pyruvate  (cytosol)
   Genes: ERR1203924.contigs.RAST.CDS.2110

2. Alanine Racemase (ALAR), EC 5.1.1.1
   L-alanine <=> D-alanine  (cytosol)
   Genes: ERR1203924.contigs.RAST.CDS.2746 or ERR1203924.contigs.RAST.CDS.2747 or ERR1203924.contigs.RAST.CDS.635

3. D-alanine--D-alanine ligase (EC 6.3.2.4) (ALAALA)
   2 D-alanine + ATP => ADP + D-Alanyl-D-alanine + H+ + phosphate  (cytosol)

4. Argininosuccinate Lyase (ARGSL), EC 4.3.2.1
   N(omega)-(L-Arginino)succinate <=> L-arginine + Fumarate  (cytosol)
   Genes: ERR1203924.contigs.RAST.CDS.3089

5. Argininosuccinate Synthase (ARGSS), EC 6.3.4.5
   L-aspartate + ATP + L-citrulline => AMP + N(omega)-(L-Arginino)succinate + H+ + Diphosphate  (cytosol)
   Genes: ERR1203924.contigs.RAST.CDS.3090

6. Asparagine Synthase (Glutamine-Hydrolysing) (ASNS1), EC 6.3.5.4
   L-aspartate + ATP + L-glutamine + H2O => AMP + L-asparagine + L-glutamate + H+ + Diphosphate  (cytosol)
   Genes: ERR1203924.contigs.RAST.CDS.2879 or ERR1203924.contigs.RAST.CDS.474 or ERR1203924.contigs.RAST.CDS.2917

7. L-Asparagine Amidohydrolase / Cyanoamino Acid Metabolism / Nitrogen Metabolism Ec:3.5.1.1 Ec:3.5.1.38 (r0127)
   L-asparagine + H2O => L-aspartate + Ammonium  (cytosol)
   Genes: ERR1203924.contigs.RAST.CDS.536

8. asparagine synthetase (ASNS2), EC 6.3.1.1
   L-aspartate + ATP + Ammonium => AMP + L-asparagine + H+ + Diphosphate  (cytosol)
   Genes: ERR1203924.contigs.RAST.CDS.2364

9. Aspartate Transaminase (ASPTA), EC 2.6.1.1
   2-Oxoglutarate + L-aspartate <=> L-glutamate + Oxaloacetate  (cytosol)
   Genes: ERR1203924.contigs.RAST.CDS.2198 or ERR1203924.contigs.RAST.CDS.1970 or ERR1203924.contigs.RAST.CDS.1563 or ERR1203924.contigs.RAST.CDS.1787 or ERR1203924.contigs.RAST.CDS.2952 or ERR1203924.contigs.RAST.CDS.678

Genes: ERR1203924.contigs.RAST.CDS.2110, ERR1203924.contigs.RAST.CDS.2746, ERR1203924.contigs.RAST.CDS.2747, ERR1203924.contigs.RAST.CDS.635, ERR1203924.contigs.RAST.CDS.3089, ERR1203924.contigs.RAST.CDS.3090, ERR1203924.contigs.RAST.CDS.2879, ERR1203924.contigs.RAST.CDS.474, ERR1203924.contigs.RAST.CDS.2917, ERR1203924.contigs.RAST.CDS.2364, ERR1203924.contigs.RAST.CDS.2198, ERR1203924.contigs.RAST.CDS.1970, ERR1203924.contigs.RAST.CDS.1563, ERR1203924.contigs.RAST.CDS.1787, ERR1203924.contigs.RAST.CDS.2952, ERR1203924.contigs.RAST.CDS.678, ERR1203924.contigs.RAST.CDS.536